One subsystem of Gut microbiome atlas model msp_0759, a genome-scale metabolic model of unclassified Clostridiales 5 (metagenomic species pangenome msp_0759): 9 reactions.
The model file names no subsystems; reactions are grouped by the subsystem or pathway that their identifiers have in BiGG, VMH, KEGG or MetaCyc, so a group may be only a fragment of its pathway.

1. 2,5-dioxopentanoate:NADP+ 5-oxidoreductase, EC 1.2.1.26
   H2O + NADP + 2,5-Dioxopentanoate -> NADPH + 2-Oxoglutarate + 2 H+  (cytosol)

2. D-xylose:NAD+ 1-oxidoreductase, EC 1.1.1.175, 1.1.1.121
   NAD + Xylose <-> NADH + H+ + D-Xylonolactone  (cytosol)

3. D-xylose:NADP+ 1-oxidoreductase, EC 1.1.1.179
   NADP + Xylose <-> NADPH + H+ + D-Xylonolactone  (cytosol)

4. D-Xylose ketol-isomerase, EC 5.3.1.5
   Xylose <-> D-Lyxulose  (cytosol)

5. ATP:D-xylulose 5-phosphotransferase, EC 2.7.1.17
   ATP + D-Lyxulose -> ADP + D-Xylulose5-phosphate  (cytosol)

6. D-Altronate hydro-lyase, EC 4.2.1.7
   D-Altronate -> H2O + 2-keto-3-deoxygluconate  (cytosol)

7. 2-Dehydro-3-deoxy-D-gluconate:NAD+ 5-oxidoreductase, EC 1.1.1.125, 1.1.1.127
   NADH + H+ + 2,5-Diketo-3-deoxy-D-gluconate -> NAD + 2-keto-3-deoxygluconate  (cytosol)

8. D-mannonate hydro-lyase, EC 4.2.1.8
   D-Mannonate -> H2O + 2-keto-3-deoxygluconate  (cytosol)

9. beta-D-Glucuronoside glucuronosohydrolase, EC 3.2.1.31
   H2O + Glucuronide -> Alcohol + Glucuronate  (cytosol)

Subsystem: Pentose and glucuronate interconversions